MapMan bin: DNA damage response > DNA damage sensing and signalling > DNA damage checkpoint activation > 9-1-1 DNA damage sensor complex
Species: Aquilegia oxysepala
Database: MapMan bin assignment (PLAZA 5.0)
Identifier: 14.1.3.2
Parent bin: DNA damage response > DNA damage sensing and signalling > DNA damage checkpoint activation
Child terms with annotated genes: DNA damage response > DNA damage sensing and signalling > DNA damage checkpoint activation > 9-1-1 DNA damage sensor complex > component RAD9 (1); DNA damage response > DNA damage sensing and signalling > DNA damage checkpoint activation > 9-1-1 DNA damage sensor complex > component RAD1-LIKE (1); DNA damage response > DNA damage sensing and signalling > DNA damage checkpoint activation > 9-1-1 DNA damage sensor complex > component HUS1 (1)

DNA damage response > DNA damage sensing and signalling > DNA damage checkpoint activation > 9-1-1 DNA damage sensor complex > component RAD9 (1):
Aqoxy2G02987

DNA damage response > DNA damage sensing and signalling > DNA damage checkpoint activation > 9-1-1 DNA damage sensor complex > component RAD1-LIKE (1):
Aqoxy4G00304

DNA damage response > DNA damage sensing and signalling > DNA damage checkpoint activation > 9-1-1 DNA damage sensor complex > component HUS1 (1):
Aqoxy7G02198
